# Amino acid metabolism > biosynthesis > aspartate family > aspartate-derived amino acids > aspartate-semialdehyde dehydrogenase

Organism: Galdieria sulphuraria
Source: MapMan bin assignment (Mercator4 X4, Ensembl Plants 39)

Genes assigned to this bin (1):
- Gasu_31010 (aspartate-semialdehyde dehydrogenase)

Identifier: 4.1.2.2.2
Parent bin: Amino acid metabolism > biosynthesis > aspartate family > aspartate-derived amino acids
